A KEGG organism pathway
Organism: Lynx rufus (bobcat) (Eukaryotes > Animals > Mammals > Carnivora)
Genes are placed on KEGG's reference pathway by orthology. The organism may not use every step.

Reactions
* Malonyl-[acp] methyl ester => 3-Ketoglutaryl-[acp] methyl ester. Malonyl-[acp] methyl ester + Malonyl-[acyl-carrier protein] <=> 3-Ketoglutaryl-[acp] methyl ester + CO2 + Acyl-carrier protein (R10115, EC 2.3.1.179). Catalysed by 3-oxoacyl-[acyl-carrier-protein] synthase II: OXSM (124526432).
* Glutaryl-[acp] methyl ester => 3-Ketopimeloyl-[acp] methyl ester. Glutaryl-[acp] methyl ester + Malonyl-[acyl-carrier protein] <=> 3-Ketopimeloyl-[acp] methyl ester + CO2 + Acyl-carrier protein (R10119, EC 2.3.1.179). Catalysed by 3-oxoacyl-[acyl-carrier-protein] synthase II: OXSM.
* Biotin => Biotinyl-5'-AMP. ATP + Biotin <=> Diphosphate + Biotinyl-5'-AMP (R01074, EC 6.3.4.10, 6.3.4.11, 6.3.4.15, 6.3.4.9). Catalysed by biotin---protein ligase: HLCS (124526095).
* Biotinyl-5'-AMP => Holo-[carboxylase]. Biotinyl-5'-AMP + Apo-[carboxylase] <=> AMP + Holo-[carboxylase] (R05145, EC 6.3.4.10, 6.3.4.11, 6.3.4.15, 6.3.4.9). Catalysed by biotin---protein ligase: HLCS.
* Biocytin => L-Lysine + Biotin. Biocytin + H2O <=> Biotin + L-Lysine (R01077, EC 3.5.1.12). Catalysed by biotinidase: BTD (124526160).

Compounds on the reference map, across all species
L-Lysine; Urea; Biotin; 7,8-Diaminononanoate; Pimeloyl-CoA; 8-Amino-7-oxononanoate; Malonyl-[acyl-carrier protein]; Biotinyl-CoA; Dethiobiotin; Pimelate; Biocytin; Biotinyl-5'-AMP; Holo-[carboxylase]; Malonyl-[acp] methyl ester; Pimeloyl-[acyl-carrier protein]; Pimeloyl-[acyl-carrier protein] methyl ester; 3-Ketoglutaryl-[acp] methyl ester; 3-Hydroxyglutaryl-[acp] methyl ester; Enoylglutaryl-[acp] methyl ester; Glutaryl-[acp] methyl ester; 3-Ketopimeloyl-[acp] methyl ester; 3-Hydroxypimeloyl-[acp] methyl ester; Enoylpimeloyl-[acp] methyl ester; Bisnorbiotin; Tetranorbiotin; Biotin sulfoxide; Biotin sulfone; Long-chain acyl-[acyl-carrier protein]; 8-Amino-7-(carboxyamino)nonanoate

The pathway described above: Biotin metabolism - Lynx rufus (bobcat)
KEGG pathway lruf00780
Class: Metabolism > Metabolism of cofactors and vitamins

Biotin (vitamin H or vitamin B7) is the essential cofactor of biotin-dependent carboxylases, such as pyruvate carboxylase and acetyl-CoA carboxylase. Mammals cannot synthesize biotin, while in bacteria, fungi, and plants it is synthesized from pimelate thioester through different pathways. In E. coli and many organisms, pimelate thioester is derived from malonyl-ACP. The pathway starts with the methylation to malonyl-ACP methyl ester, followed by the fatty acid chain elongation cycle to form pimeloyl-ACP methyl ester, which is then demethylated to form pimeloyl-ACP. Pimeloyl-ACP is converted to biotin through the final four steps in the biotin bicyclic ring assembly, which are conserved among biotin-producing organisms. In B. subtilis, biotin is derived from pimeloyl-ACP formed by oxidative cleavage of long-chain acyl-ACPs. Some bacteria synthesize biotin from pimeloyl-CoA derived from pimelate. Biotin is covalently attached to biotin-dependent carboxylase by biotin protein ligase, also known as holocarboxylase synthase in mammals, to form an active holocarboxylase. After degradation of the biotinylated carboxylase into biocytin, it is further degraded by biotinidase to release free biotin, which is recycled in holocarboxylase synthesis. Biotin is catabolized by beta-oxidation of the valeric acid side chain or oxidation of sulfur in the heterocyclic ring.

Related pathways
* Fatty acid biosynthesis; Lysine degradation
